# DNA damage response > homologous recombination repair (HR)

Organism: Punica granatum
Source: MapMan bin assignment (PLAZA 5.0)

DNA damage response > homologous recombination repair (HR) > BRCA1-BARD1 DNA-damage response heterodimer (3):
- PGR031G3169
- PGR083G0044
- PGR083G2164

DNA damage response > homologous recombination repair (HR) > BRCC DNA-damage response complex (4):
PGR031G1627, PGR083G2660, PGR142G1755, PGR044G0161

DNA damage response > homologous recombination repair (HR) > DNA resection MRE11-RAD50-NBS1 (MRN) complex (3):
- PGR142G0016
- PGR083G1158
- PGR102G0946

DNA damage response > homologous recombination repair (HR) > exonuclease (EXO1) (1):
- PGR083G1787

DNA damage response > homologous recombination repair (HR) > repair factor (MDC1) (3):
PGR088G0009, PGR044G1086, PGR031G1073

DNA damage response > homologous recombination repair (HR) > Smc5-Smc6 complex (8):
PGR042G3042 PGR042G0822 PGR031G1517 PGR119G1859 PGR042G4010 PGR119G0906 PGR102G2892 PGR083G2053

DNA damage response > homologous recombination repair (HR) > ssDNA endonuclease (COM1/SAE2) (1):
- PGR044G1516

DNA damage response > homologous recombination repair (HR) > single-strand annealing (SSA) pathway (2):
PGR102G2823, PGR119G1695

Identifier: 14.3
Parent bin: DNA damage response
Child terms with annotated genes: DNA damage response > homologous recombination repair (HR) > BRCA1-BARD1 DNA-damage response heterodimer (3); DNA damage response > homologous recombination repair (HR) > BRCC DNA-damage response complex (4); DNA damage response > homologous recombination repair (HR) > DNA resection MRE11-RAD50-NBS1 (MRN) complex (3); DNA damage response > homologous recombination repair (HR) > exonuclease (EXO1) (1); DNA damage response > homologous recombination repair (HR) > repair factor (MDC1) (3); DNA damage response > homologous recombination repair (HR) > Smc5-Smc6 complex (8); DNA damage response > homologous recombination repair (HR) > ssDNA endonuclease (COM1/SAE2) (1); DNA damage response > homologous recombination repair (HR) > single-strand annealing (SSA) pathway (2)
